NAD(+) biosynthesis in Rhizoctonia solani AG-1 IB

Class: Cofactor biosynthesis. Proteins placed by automatic annotation (unreviewed entries).

Sub-pathway: nicotinate D-ribonucleotide from nicotinate
Step 1 of 1: nicotinate phosphoribosyltransferase (EC 6.3.4.21). Genes: RSOLAG1IB_01761 (A0A0B7FFS2)
  5-phospho-alpha-D-ribose 1-diphosphate + nicotinate + ATP + H2O = nicotinate beta-D-ribonucleotide + ADP + phosphate + diphosphate [RHEA:36163]

Sub-pathway: quinolinate from L-kynurenine
Step 1 of 3: kynurenine 3-monooxygenase (EC 1.14.13.9). Genes: BNA4 (RSOLAG1IB_00978, A0A0B7F870)
  L-kynurenine + NADPH + O2 + H(+) = 3-hydroxy-L-kynurenine + NADP(+) + H2O [RHEA:20545]
Step 2 of 3: kynureninase (EC 3.7.1.3). Genes: KYNU (RSOLAG1IB_00977, M5BI21)
  L-kynurenine + H2O = anthranilate + L-alanine + H(+) [RHEA:16813]
  3-hydroxy-L-kynurenine + H2O = 3-hydroxyanthranilate + L-alanine + H(+) [RHEA:25143]
Step 3 of 3: 3-hydroxyanthranilate 3,4-dioxygenase (EC 1.13.11.6). Genes: BNA1 (RSOLAG1IB_06938, A0A0B7F9S1)
  3-hydroxyanthranilate + O2 = (2Z,4Z)-2-amino-3-carboxymuconate 6-semialdehyde [RHEA:17953]

Sub-pathway: nicotinate D-ribonucleotide from quinolinate
Step 1 of 1: nicotinate-nucleotide diphosphorylase (carboxylating) (EC 2.4.2.19). Genes: RSOLAG1IB_09521 (A0A0B7FVT8)
  nicotinate beta-D-ribonucleotide + CO2 + diphosphate = quinolinate + 5-phospho-alpha-D-ribose 1-diphosphate + 2 H(+) [RHEA:12733]

Sub-pathway: deamido-NAD(+) from nicotinate D-ribonucleotide
Step 1 of 1: nicotinate-nucleotide adenylyltransferase (EC 2.7.7.18); nicotinamide-nucleotide adenylyltransferase (EC 2.7.7.1). Genes: NMA1 (RSOLAG1IB_04180, A0A0B7FSJ1)
  nicotinate beta-D-ribonucleotide + ATP + H(+) = deamido-NAD(+) + diphosphate [RHEA:22860]
  beta-nicotinamide D-ribonucleotide + ATP + H(+) = diphosphate + NAD(+) [RHEA:21360]

Sub-pathway: NAD(+) from deamido-NAD(+) (L-Gln route)
Step 1 of 1: NAD(+) synthase (glutamine-hydrolyzing) (EC 6.3.5.1). Genes: QNS1 (RSOLAG1IB_04504, A0A0B7FXZ5)
  deamido-NAD(+) + L-glutamine + ATP + H2O = L-glutamate + AMP + diphosphate + NAD(+) + H(+) [RHEA:24384]
